One subsystem of EMBL GEMs Nioella nitratireducens SSW136, a genome-scale metabolic model of Nioella nitratireducens SSW136: 28 reactions and 25 genes.
The model file names no subsystems; reactions are grouped by the subsystem or pathway that their identifiers have in BiGG, VMH, KEGG or MetaCyc, so a group may be only a fragment of its pathway.

reaction | equation | compartment | EC | gene rule | PMID
L-alanyl-gamma-glutamate epimerase | L-alanine-D-glutamate <-> L-alanine-L-glutamate | cytosol | 5.1.1.20 | WP_071675490.1 | -
L-alanyl-gamma-L-glutamate peptidase | L-alanine-L-glutamate + H2O -> L-Alanine + L-Glutamate | cytosol | 3.4.13.18 | - | -
Murein D,D-endopeptidase (murein5px4p) (periplasm) | H2O + Two disacharide linked murein units, pentapeptide crosslinked tetrapeptide (A2pm->D-ala) (middle of chain) -> Two linked disacharide pentapeptide and tetrapeptide murein units (uncrosslinked, middle of chain) | periplasm | - | WP_071675852.1 or WP_084667803.1 | -
Murein D,D-endopeptidase (murein4px4px4p) (periplasm) | H2O + Three disacharide linked murein units (tetrapeptide crosslinked tetrapeptide (A2pm->D-ala) & tetrapeptide corsslinked tetrapeptide (A2pm->D-ala)) (middle of chain) -> Three disacharide linked murein units (tetrapeptide crosslinked tetrapeptide (A2pm->D-ala), one uncrosslinked tetrapaptide) (middle of chain) | periplasm | - | WP_071675852.1 or WP_084667803.1 | -
Murein lytic transglycosylase (murein4px4p4p) (periplasm) | Three disacharide linked murein units (tetrapeptide crosslinked tetrapeptide (A2pm->D-ala), one uncrosslinked tetrapaptide) (middle of chain) -> N-Acetyl-D-glucosamine(anhydrous)N-Acetylmuramyl-tetrapeptide + Two disacharide linked murein units, tetrapeptide corsslinked tetrapeptide (A2pm->D-ala) (middle of chain) | periplasm | - | WP_071673757.1 or WP_071674246.1 or WP_071675842.1 or WP_071676066.1 or WP_071676068.1 | -
N-Acetyl-D-glucosamine(anhydrous)N-Acetylmuramyl-tetrapeptide amidase (periplasm) | N-Acetyl-D-glucosamine(anhydrous)N-Acetylmuramyl-tetrapeptide + H2O -> L-alanine-D-glutamate-meso-2,6-diaminoheptanedioate-D-alanine + N-Acetyl-D-glucosamine(anhydrous)N-Acetylmuramic acid | periplasm | - | WP_084667997.1 | -
Tetrapeptide (LalaDgluMdapDala) transport via ABC system (periplasm) | ATP [cytosol] + H2O [cytosol] + L-alanine-D-glutamate-meso-2,6-diaminoheptanedioate-D-alanine [periplasm] -> L-alanine-D-glutamate-meso-2,6-diaminoheptanedioate-D-alanine [cytosol] + ADP [cytosol] + H+ [cytosol] + Phosphate [cytosol] | several | - | (WP_071672718.1 and WP_071672721.1 and WP_071672722.1 and WP_071673816.1 and WP_071675198.1) or (WP_071672718.1 and WP_071672722.1 and WP_071673498.1 and WP_071673816.1 and WP_071675430.1) | -
Tetrapeptide L,D-carboxypeptidase | L-alanine-D-glutamate-meso-2,6-diaminoheptanedioate-D-alanine + H2O -> L-alanine-D-glutamate-meso-2,6-diaminoheptanedioate + D-Alanine | cytosol | - | - | -
UDP-N-acetylmuramate:L-alanyl-gamma-D-glutamyl-meso-diaminopimelate ligase | L-alanine-D-glutamate-meso-2,6-diaminoheptanedioate + ATP + UDP-N-acetylmuramate -> ADP + H+ + Phosphate + UDP-N-acetylmuramoyl-L-alanyl-D-gamma-glutamyl-meso-2,6-diaminopimelate | cytosol | - | - | -
GlcNAc-anhMurNAc tetrapeptide transport in via proton symport (periplasm) | N-Acetyl-D-glucosamine(anhydrous)N-Acetylmuramyl-tetrapeptide [periplasm] + H+ [periplasm] -> N-Acetyl-D-glucosamine(anhydrous)N-Acetylmuramyl-tetrapeptide [cytosol] + H+ [cytosol] | several | - | - | -
N-Acetyl-D-glucosamine(anhydrous)N-Acetylmuramyl-tetrapeptide amidase | N-Acetyl-D-glucosamine(anhydrous)N-Acetylmuramyl-tetrapeptide + H2O -> L-alanine-D-glutamate-meso-2,6-diaminoheptanedioate-D-alanine + N-Acetyl-D-glucosamine(anhydrous)N-Acetylmuramic acid | cytosol | - | WP_071675123.1 | -
N-Acetyl-D-glucosamine(anhydrous)N-Acetylmuramyl beta -1,4-N-acetylglucosaminidase | N-Acetyl-D-glucosamine(anhydrous)N-Acetylmuramic acid + H2O -> N-Acetyl-D-glucosamine + 1,6-anhydrous-N-Acetylmuramate | cytosol | - | WP_071675151.1 | -
N-acetylglucosamine kinase | N-Acetyl-D-glucosamine + ATP -> N-Acetyl-D-glucosamine 6-phosphate + ADP + H+ | cytosol | 2.7.1.59 | - | -
1,6-anhydrous-N-Acetylmuramate kinase | 1,6-anhydrous-N-Acetylmuramate + ATP + H2O -> N-acetylmuramate 6-phosphate + ADP + H+ | cytosol | - | WP_071673393.1 | -
N-Acetyl-D-glucosamine(anhydrous)N-Acetylmuramyl-tetrapeptide L,D-carboxypeptidase | N-Acetyl-D-glucosamine(anhydrous)N-Acetylmuramyl-tetrapeptide + H2O -> D-Alanine + N-Acetyl-D-glucosamine(anhydrous)N-Acetylmuramyl-tripeptide | cytosol | - | - | -
N-Acetyl-D-glucosamine(anhydrous)N-Acetylmuramyl-tripeptide amidase | N-Acetyl-D-glucosamine(anhydrous)N-Acetylmuramyl-tripeptide + H2O -> L-alanine-D-glutamate-meso-2,6-diaminoheptanedioate + N-Acetyl-D-glucosamine(anhydrous)N-Acetylmuramic acid | cytosol | - | WP_071675123.1 | -
N-Acetyl-D-glucosamine(anhydrous)N-Acetylmuramyl-tripeptide beta -1,4-N-acetylglucosaminidase | N-Acetyl-D-glucosamine(anhydrous)N-Acetylmuramyl-tripeptide + H2O -> N-Acetyl-D-glucosamine + 1,6-anhydrous-N-Acetylmuramyl-tripeptide | cytosol | - | WP_071675151.1 | -
Anhydrous-N-Acetylmuramyl-tripeptide amidase | 1,6-anhydrous-N-Acetylmuramyl-tripeptide + H2O -> L-alanine-D-glutamate-meso-2,6-diaminoheptanedioate + 1,6-anhydrous-N-Acetylmuramate | cytosol | - | WP_071675123.1 | -
N-Acetyl-D-glucosamine(anhydrous)N-Acetylmuramyl-tetrapeptide beta -1,4-N-acetylglucosaminidase | N-Acetyl-D-glucosamine(anhydrous)N-Acetylmuramyl-tetrapeptide + H2O -> N-Acetyl-D-glucosamine + 1,6-anhydrous-N-Acetylmuramyl-tetrapeptide | cytosol | - | WP_071675151.1 | -
Anhydrous-N-Acetylmuramyl-tetrapeptide amidase | 1,6-anhydrous-N-Acetylmuramyl-tetrapeptide + H2O -> L-alanine-D-glutamate-meso-2,6-diaminoheptanedioate-D-alanine + 1,6-anhydrous-N-Acetylmuramate | cytosol | - | WP_071675123.1 | -
Murein D,D-endopeptidase (murein4px4p) (periplasm) | H2O + Two disacharide linked murein units, tetrapeptide corsslinked tetrapeptide (A2pm->D-ala) (middle of chain) -> Two linked disacharide tetrapeptide murein units (uncrosslinked, middle of chain) | periplasm | - | WP_071675852.1 or WP_084667803.1 | -
Murein lytic transglycosylase (murein4p4p) (periplasm) | Two linked disacharide tetrapeptide murein units (uncrosslinked, middle of chain) -> 2 N-Acetyl-D-glucosamine(anhydrous)N-Acetylmuramyl-tetrapeptide | periplasm | - | WP_071673757.1 or WP_071674246.1 or WP_071675842.1 or WP_071676066.1 or WP_071676068.1 | -
Murein L,D-endopeptidase (murein3px3p) (periplasm) | H2O + Two disacharide linked murein units, tripeptide crosslinked tripeptide (A2pm->A2pm) (middle of chain) -> Two linked disacharide tripeptide murein units (uncrosslinked, middle of chain) | periplasm | - | WP_071673759.1 or WP_071674333.1 or WP_071675045.1 or WP_084667925.1 or WP_084667995.1 | -
Murein lytic transglycosylase (murein3p3p) (periplasm) | Two linked disacharide tripeptide murein units (uncrosslinked, middle of chain) -> 2 N-Acetyl-D-glucosamine(anhydrous)N-Acetylmuramyl-tripeptide | periplasm | - | WP_071673757.1 or WP_071674246.1 or WP_071675842.1 or WP_071676066.1 or WP_071676068.1 | -
N-Acetyl-D-glucosamine(anhydrous)N-Acetylmuramyl-tripeptide amidase (periplasm) | N-Acetyl-D-glucosamine(anhydrous)N-Acetylmuramyl-tripeptide + H2O -> L-alanine-D-glutamate-meso-2,6-diaminoheptanedioate + N-Acetyl-D-glucosamine(anhydrous)N-Acetylmuramic acid | periplasm | - | WP_084667997.1 | -
Tripeptide (LalaDgluMdap) transport via ABC system (periplasm) | ATP [cytosol] + H2O [cytosol] + L-alanine-D-glutamate-meso-2,6-diaminoheptanedioate [periplasm] -> L-alanine-D-glutamate-meso-2,6-diaminoheptanedioate [cytosol] + ADP [cytosol] + H+ [cytosol] + Phosphate [cytosol] | several | - | WP_071672718.1 and WP_071672721.1 and WP_071672722.1 and WP_071673816.1 and WP_084667891.1 | -
Murein L,D-endopeptidase (murein5px3p) (periplasm) | H2O + Two disacharide linked murein units, pentapeptide corsslinked tripeptide (A2pm->A2pm) (middle of chain) -> Two linked disacharide pentapeptide and tripeptide murein units (uncrosslinked, middle of chain) | periplasm | - | WP_071673759.1 or WP_071674333.1 or WP_071675045.1 or WP_084667925.1 or WP_084667995.1 | -
Murein lytic transglycosylase (murein4p3p) (periplasm) | Two linked disacharide tetrapeptide and tripeptide murein units (uncrosslinked, middle of chain) -> N-Acetyl-D-glucosamine(anhydrous)N-Acetylmuramyl-tripeptide + N-Acetyl-D-glucosamine(anhydrous)N-Acetylmuramyl-tetrapeptide | periplasm | - | WP_071673757.1 or WP_071674246.1 or WP_071675842.1 or WP_071676066.1 or WP_071676068.1 | -

Genes: WP_071672718.1, WP_071672721.1, WP_071672722.1, WP_071673816.1, WP_084667891.1, WP_071675198.1, WP_071673498.1, WP_071675430.1, WP_071675123.1, WP_084667997.1, WP_071675151.1, WP_071675490.1, WP_071673393.1, WP_071675852.1, WP_084667803.1, WP_071673759.1, WP_071674333.1, WP_071675045.1, WP_084667925.1, WP_084667995.1, WP_071673757.1, WP_071674246.1, WP_071675842.1, WP_071676066.1, WP_071676068.1

Subsystem: Murein Recycling